Gut microbiome atlas model msp_0876: Lysine degradation
Organism: unclassified Oscillospiraceae (metagenomic species pangenome msp_0876)
5 reactions.
The model file names no subsystems; reactions are grouped by the subsystem or pathway that their identifiers have in BiGG, VMH, KEGG or MetaCyc, so a group may be only a fragment of its pathway.

reaction | equation | compartment | EC | gene rule | PMID
rxn00321: L-Lysine 2,3-aminomutase | L-Lysine <=> L-beta-Lysine | cytosol | 5.4.3.2 | - | -
rxn02344: (3S)-3,6-Diaminohexanoate 5,6-aminomutase | L-beta-Lysine <=> (3S,5S)-3,5-Diaminocaproate | cytosol | 5.4.3.3 | - | -
rxn00994: Butanoyl-CoA:acetoacetate CoA-transferase | Butyryl-CoA + Acetoacetate <=> Butyrate + Acetoacetyl-CoA | cytosol | 2.8.3.9 | - | -
rxn02170: L-3-Aminobutyryl-CoA ammonia-lyase | L-3-Aminobutyryl-CoA => NH3 + Crotonyl-CoA | cytosol | 4.3.1.14 | - | -
rxn02351: 5,10-Methylenetetrahydrofolate:glycine hydroxymethyltransferase | Glycine + 4-Trimethylammoniobutanal <=> 3-Hydroxy-N6,N6,N6-trimethyl-L-lysine | cytosol | 2.1.2.1, 4.1.2.- | - | -